Organism: Brassica oleracea
Source: MapMan bin assignment (PLAZA 5.0)

Genes assigned to this bin (1):
- BolC2t08266H

MapMan bin: Photosynthesis > photophosphorylation > photosystem II > assembly > membrane fusion protein (VIPP)
Identifier: 1.1.1.3.24
Parent bin: Photosynthesis > photophosphorylation > photosystem II > assembly
